One subsystem of AGORA2 Pediococcus acidilactici ERR2221295, a genome-scale metabolic model of Pediococcus acidilactici ERR2221295, version 2.01: 4 reactions and 4 genes.
Reactions are grouped by the subsystem they have in other AGORA2 strains.

1. Adenine Phosphoribosyltransferase, EC 2.4.2.7, 2.4.2.8
   Adenine + 5-Phospho-alpha-D-ribose 1-diphosphate => AMP + Diphosphate  (cytoplasm)
   Genes: ERR2221295.contigs.RAST.CDS.1435
   Rhea 16612; KEGG R00190; MetaNetX MNXR95482

2. Guanine Phosphoribosyltransferase, EC 2.4.2.22, 2.4.2.7, 2.4.2.8
   Guanine + 5-Phospho-alpha-D-ribose 1-diphosphate => GMP + Diphosphate  (cytoplasm)
   Genes: ERR2221295.contigs.RAST.CDS.919
   Rhea 25427; KEGG R01229; MetaNetX MNXR100409

3. Hypoxanthine Phosphoribosyltransferase (Hypoxanthine), EC 2.4.2.8
   Hypoxanthine + 5-Phospho-alpha-D-ribose 1-diphosphate => IMP + Diphosphate  (cytoplasm)
   Genes: ERR2221295.contigs.RAST.CDS.919
   Rhea 17976; KEGG R01132; MetaNetX MNXR100752

4. uracil phosphoribosyltransferase, EC 2.4.2.9
   5-Phospho-alpha-D-ribose 1-diphosphate + uracil => Diphosphate + UMP  (cytoplasm)
   Genes: (ERR2221295.contigs.RAST.CDS.1627 or ERR2221295.contigs.RAST.CDS.633) and ERR2221295.contigs.RAST.CDS.1627
   KEGG R00966; MetaNetX MNXR105142

Genes: ERR2221295.contigs.RAST.CDS.1435, ERR2221295.contigs.RAST.CDS.919, ERR2221295.contigs.RAST.CDS.1627, ERR2221295.contigs.RAST.CDS.633

Subsystem: Nucleotide salvage pathway